A KEGG organism pathway
Organism: Streptomyces aquilus (Prokaryotes > Bacteria > Actinomycetota > Streptomyces)
The steps and any description are KEGG's general ones. This genome's genes are matched to them by orthology.

## Reactions
- Dolichyl phosphate D-mannose + [Protein]-L-serine => (Man)1 (Ser/Thr)1. Dolichyl phosphate D-mannose + [Protein]-L-serine <=> Dolichyl phosphate + G13027 (R07620, EC 2.4.1.109). Catalysed by dolichyl-phosphate-mannose-protein mannosyltransferase: EJC51_21480, EJC51_27120.

The pathway described above: Mannose type O-glycan biosynthesis - Streptomyces aquilus
KEGG pathway saqu00515
Class: Metabolism > Glycan biosynthesis and metabolism

Biosynthesis of mammalian O-mannosyl glycans is initiated by the transfer of mannose from mannose-P-Dol to serine or threonine residue, followed by extensions with N-acetylglucosamine (GlcNAc) and galactose (Gal) to generate core M1, M2 and M3 glycans. Core M1 and M2 glycans can then be further attached by fucose residues, sialic acid terminals and sulfatded glucuroinc acid terminals. Core M3 glycan is involved in the synthesis of alpha-dystroglycan, a heavily glycosylated protein found in muscle and brain tissues. Core M3 glycan contains a tandem repeat of ribitol 5-phosphate (Rbo5P) and -alpha3-GlcA-beta3-Xyl- repeating structures. Defects of genes encoding core glycans and modified core M3 glycans are associated with various congenital diseases, such as muscular dystrophies caused by reduced O-mannosylation of alpha-dystroglycan in skeletal muscles.
